Organism: Cuscuta campestris. Proteins placed by automatic annotation (unreviewed entries).

Sub-pathway: glutaryl-CoA from L-lysine
Step 6 of 6: dihydrolipoyllysine-residue succinyltransferase (EC 2.3.1.61). Genes: CCAM_LOCUS9045 (A0A484KVL5), CCAM_LOCUS24309 (A0A484M139)
  N(6)-[(R)-dihydrolipoyl]-L-lysyl-[protein] + succinyl-CoA = N(6)-[(R)-S(8)-succinyldihydrolipoyl]-L-lysyl-[protein] + CoA [RHEA:15213]

Pathway: L-lysine degradation via saccharopine pathway (amino-acid degradation) in Cuscuta campestris.
